Pathway: Pantothenate and CoA biosynthesis - Mycolicibacterium smegmatis MC2 155
KEGG pathway msm00770
Organism: Mycolicibacterium smegmatis MC2 155 (Prokaryotes > Bacteria > Actinomycetota > Mycolicibacterium)
Projected from a reference pathway through KEGG orthologs, so not all of it need apply to this organism.
Class: Metabolism > Metabolism of cofactors and vitamins

[Pantothenate biosynthesis, valine/L-aspartate => pantothenate (module M00119, complete in this genome)]
Step 1: L-Valine <=> 3-Methyl-2-oxobutanoic acid. L-Valine + 2-Oxoglutarate <=> 3-Methyl-2-oxobutanoic acid + L-Glutamate (R01214, EC 2.6.1.42). Catalysed by branched-chain amino acid aminotransferase: ilvE (MSMEG_4276).
Step 2: 3-Methyl-2-oxobutanoic acid => 2-Dehydropantoate. 5,10-Methylenetetrahydrofolate + 3-Methyl-2-oxobutanoic acid + H2O <=> Tetrahydrofolate + 2-Dehydropantoate (R01226, EC 2.1.2.11). Catalysed by 3-methyl-2-oxobutanoate hydroxymethyltransferase: panB (MSMEG_4298).
Step 3: 2-Dehydropantoate <=> (R)-Pantoate. (R)-Pantoate + NADP+ <=> 2-Dehydropantoate + NADPH + H+ (R02472, EC 1.1.1.169). Catalysed by 2-dehydropantoate 2-reductase: panE (MSMEG_0153), MSMEG_2919, panE (MSMEG_6374).
Step 4: New starting compound: L-Aspartate => beta-Alanine. L-Aspartate <=> beta-Alanine + CO2 (R00489, EC 4.1.1.11). Catalysed by aspartate 1-decarboxylase: panD (MSMEG_0021).
Step 5: (R)-Pantoate + beta-Alanine => Pantothenate. ATP + (R)-Pantoate + beta-Alanine <=> AMP + Diphosphate + Pantothenate (R02473, EC 6.3.2.1). Catalysed by pantoate--beta-alanine ligase: panC (MSMEG_6097).

[Further reactions]
- D-4'-Phosphopantothenate => (R)-4'-Phosphopantothenoyl-L-cysteine. CTP + D-4'-Phosphopantothenate + L-Cysteine <=> CMP + Diphosphate + (R)-4'-Phosphopantothenoyl-L-cysteine (R04231, EC 6.3.2.5). Catalysed by phosphopantothenoylcysteine decarboxylase / phosphopantothenate---cysteine ligase: coaBC (MSMEG_3054).
- (R)-4'-Phosphopantothenoyl-L-cysteine => Pantetheine 4'-phosphate. (R)-4'-Phosphopantothenoyl-L-cysteine <=> Pantetheine 4'-phosphate + CO2 (R03269, EC 4.1.1.36). Catalysed by phosphopantothenoylcysteine decarboxylase / phosphopantothenate---cysteine ligase: coaBC.
- Pantetheine 4'-phosphate <=> Dephospho-CoA. ATP + Pantetheine 4'-phosphate <=> Diphosphate + Dephospho-CoA (R03035, EC 2.7.7.3). Catalysed by pantetheine-phosphate adenylyltransferase: coaD (MSMEG_2414).
- Pantothenate => D-4'-Phosphopantothenate. ATP + Pantothenate <=> ADP + D-4'-Phosphopantothenate (R03018, EC 2.7.1.33). Catalysed by type I pantothenate kinase: coaA (MSMEG_5252).
- 3-Aminopropanal => beta-Alanine. 3-Aminopropanal + NAD+ + H2O <=> beta-Alanine + NADH + H+ (R00904, EC 1.2.1.3). Catalysed by aldehyde dehydrogenase (NAD+): MSMEG_0309, MSMEG_0455, MSMEG_2238, MSMEG_2552, MSMEG_2881, MSMEG_3387, MSMEG_4799, MSMEG_5859.
- CoA + Apo-[acyl-carrier protein] => Acyl-carrier protein + Adenosine 3',5'-bisphosphate. CoA + Apo-[acyl-carrier protein] <=> Adenosine 3',5'-bisphosphate + Acyl-carrier protein (R01625, EC 2.7.8.7). Catalysed by holo-[acyl-carrier protein] synthase: acpS (MSMEG_4756).
- Pyruvate => (S)-2-Acetolactate. (S)-2-Acetolactate + CO2 <=> 2 Pyruvate (R00226, EC 2.2.1.6). Catalysed by acetolactate synthase I/II/III large subunit: MSMEG_1488, ilvB (MSMEG_2372), MSMEG_4348, MSMEG_4460; acetolactate synthase I/III small subunit: ilvN (MSMEG_2373).
- (S)-2-Acetolactate => (R)-2,3-Dihydroxy-3-methylbutanoate. (R)-2,3-Dihydroxy-3-methylbutanoate + NADP+ <=> (S)-2-Acetolactate + NADPH + H+ (R04439, EC 1.1.1.86). Catalysed by ketol-acid reductoisomerase: ilvC (MSMEG_2374).
- (R)-2,3-Dihydroxy-3-methylbutanoate => 3-Methyl-2-oxobutanoic acid. (R)-2,3-Dihydroxy-3-methylbutanoate <=> 3-Methyl-2-oxobutanoic acid + H2O (R04441, EC 4.2.1.9). Catalysed by dihydroxy-acid dehydratase: ilvD (MSMEG_0229), MSMEG_0482, ilvD (MSMEG_1290).
- 5,6-Dihydrouracil => 3-Ureidopropionate. 5,6-Dihydrouracil + H2O <=> 3-Ureidopropionate (R02269, EC 3.5.2.2). Catalysed by dihydropyrimidinase: hydA (MSMEG_3553), hydA (MSMEG_3996), hydA (MSMEG_4012).
- 3-Ureidopropionate => beta-Alanine. 3-Ureidopropionate + H2O <=> beta-Alanine + CO2 + Ammonia (R00905, EC 3.5.1.6). Catalysed by beta-ureidopropionase: MSMEG_3555; beta-ureidopropionase / N-carbamoyl-L-amino-acid hydrolase: MSMEG_0819, MSMEG_1180, MSMEG_3995, MSMEG_4014.
- Pantetheine => Pantetheine 4'-phosphate. ATP + Pantetheine <=> ADP + Pantetheine 4'-phosphate (R02971, EC 2.7.1.33). Catalysed by type I pantothenate kinase: coaA.
- N-((R)-Pantothenoyl)-L-cysteine => (R)-4'-Phosphopantothenoyl-L-cysteine. ATP + N-((R)-Pantothenoyl)-L-cysteine <=> ADP + (R)-4'-Phosphopantothenoyl-L-cysteine (R04391, EC 2.7.1.33). Catalysed by type I pantothenate kinase: coaA.

[Other genes on the map]
- MSMEG_2647
- MSMEG_2648
- MSMEG_5422
- MSMEG_6096

[Modules complete in this genome]
- Valine/isoleucine biosynthesis, pyruvate => valine / 2-oxobutanoate => isoleucine (M00019)
- Pantothenate biosynthesis, valine/L-aspartate => pantothenate (M00119)
